Organism: Halalkalibacter hemicellulosilyticusJCM 9152. Proteins placed by automatic annotation (unreviewed entries).

Sub-pathway: glutaryl-CoA from L-lysine
Step 6 of 6: dihydrolipoyllysine-residue succinyltransferase (EC 2.3.1.61). Genes: JCM9152_2055 (W4QEZ4)
  N(6)-[(R)-dihydrolipoyl]-L-lysyl-[protein] + succinyl-CoA = N(6)-[(R)-S(8)-succinyldihydrolipoyl]-L-lysyl-[protein] + CoA [RHEA:15213]

Pathway: L-lysine degradation via saccharopine pathway (amino-acid degradation) in Halalkalibacter hemicellulosilyticusJCM 9152.
